1-deoxy-D-xylulose 5-phosphate biosynthesis in Pelagimonas phthalicica

Class: Metabolic intermediate biosynthesis. Proteins placed by automatic annotation (unreviewed entries).

Sub-pathway: 1-deoxy-D-xylulose 5-phosphate from D-glyceraldehyde 3-phosphate and pyruvate
Step 1 of 1: 1-deoxy-D-xylulose-5-phosphate synthase (EC 2.2.1.7). Genes: dxs (TRP8649_01185, A0A238J9Q1)
  D-glyceraldehyde 3-phosphate + pyruvate + H(+) = 1-deoxy-D-xylulose 5-phosphate + CO2 [RHEA:12605]
